Enterobactin biosynthesis in Pararhodobacter aggregans

Class: Siderophore biosynthesis. Proteins placed by automatic annotation (unreviewed entries).

Member. Genes: DDE23_20860 (A0A2T7ULC8)
  apo-[aryl-carrier protein] + CoA = holo-[aryl-carrier protein] + adenosine 3',5'-bisphosphate + H(+) [RHEA:48404]
  apo-[peptidyl-carrier protein] + CoA = holo-[peptidyl-carrier protein] + adenosine 3',5'-bisphosphate + H(+) [RHEA:46228]
